# External stimuli response > light > red/far red light > phytochrome-mediated agravitropism > regulator (GIL1)

Organism: Elaeis guineensis
Source: MapMan bin assignment (PLAZA 5.0)

Genes assigned to this bin (2):
- p5.00_sc00020_p0226
- p5.00_sc00084_p0065

Identifier: 26.1.1.8.1
Parent bin: External stimuli response > light > red/far red light > phytochrome-mediated agravitropism
